Protein homeostasis > ubiquitin-proteasome system > N-degron pathways > Arg/N-degron pathway > N-terminal modification > arginyl-tRNA-protein transferase (ATE)
Chenopodium quinoa, MapMan bin assignment (PLAZA 5.0)

Identifier: 19.2.1.2.1.2
Parent bin: Protein homeostasis > ubiquitin-proteasome system > N-degron pathways > Arg/N-degron pathway > N-terminal modification

Genes assigned to this bin (2):
- AUR62012235
- AUR62022867
